XMP biosynthesis via salvage pathway in Paenibacillus rhizosphaerae

Class: Purine metabolism. Proteins placed by automatic annotation (unreviewed entries).

Sub-pathway: XMP from xanthine
Step 1 of 1: xanthine phosphoribosyltransferase (EC 2.4.2.22). Genes: xpt (BK138_21725, A0A1R1ELJ3), xpt (BK138_14030, A0A1R1ER84)
  XMP + diphosphate = xanthine + 5-phospho-alpha-D-ribose 1-diphosphate [RHEA:10800]
